Metabolic network seed_Seed224324_1 of Aquifex aeolicus (strain VF5): one group of reactions.

- Pyruvate:carbon-dioxide ligase (ADP-forming) (rxn00250): hydrogencarbonate + ATP + pyruvate <=> ADP + H(+) + oxaloacetate + phosphate [cytoplasm]. Genes: peg.1029 or (peg.1063 and peg.1064) or peg.1124
- Acetyl-CoA:carbon-dioxide ligase (ADP-forming) (rxn06673): acetyl-CoA + Carboxybiotin-carboxyl-carrier protein <=> malonyl-CoA + Holo-[carboxylase] [cytoplasm]. Genes: peg.329 and peg.839
- Acetyl-CoA:carbon-dioxide ligase (ADP-forming) (rxn00533): hydrogencarbonate + acetyl-CoA + ATP <=> malonyl-CoA + ADP + H(+) + phosphate [cytoplasm]. Genes: peg.1161

Group: Ligases: forming carbon-carbon bonds (EC 6.4)
